Nonribosomal peptide structures - Dietzia timorensis
KEGG pathway dtm01054
Organism: Dietzia timorensis (Prokaryotes > Bacteria > Actinomycetota > Dietzia)
Derived from the reference map by orthology, which does not show that the pathway is active here.
Class: Metabolism > Metabolism of terpenoids and polyketides

Genes
- BJL86_3327: Uncharacterized protein YgeA [K01779; EC 5.1.1.13]
